DUMP biosynthesis in Luteimonas cucumeris

Class: Pyrimidine metabolism. Proteins placed by automatic annotation (unreviewed entries).

Sub-pathway: dUMP from dCTP (dUTP route)
Step 1 of 2: dCTP deaminase (EC 3.5.4.13). Genes: dcd (IP90_00865, A0A562LAR7)
  dCTP + H2O + H(+) = dUTP + NH4(+) [RHEA:22680]
Step 2 of 2: dUTP diphosphatase (EC 3.6.1.23). Genes: dut (IP90_00097, A0A562LDW1)
  dUTP + H2O = dUMP + diphosphate + H(+) [RHEA:10248]
